IMP biosynthesis via salvage pathway in Granulicella pectinivorans

Class: Purine metabolism. Proteins placed by automatic annotation (unreviewed entries).

Sub-pathway: IMP from hypoxanthine
Step 1 of 1: hypoxanthine phosphoribosyltransferase (EC 2.4.2.8). Genes: SAMN05421771_2925 (A0A1I6MLD1)
  GMP + diphosphate = guanine + 5-phospho-alpha-D-ribose 1-diphosphate [RHEA:25424]
  IMP + diphosphate = hypoxanthine + 5-phospho-alpha-D-ribose 1-diphosphate [RHEA:17973]
